A KEGG organism pathway
Organism: Acinetobacter larvae (Prokaryotes > Bacteria > other Gammaproteobacteria > Acinetobacter)
Genes are placed on KEGG's reference pathway by orthology. The organism may not use every step.

[Reaction sequence 1 (genes listed for only part of it)]
(1) Pyruvate => (R)-2-Methylmalate. Reaction R07399. No gene is listed for this step.
(2) (R)-2-Methylmalate <=> 2-Methylmaleate. (R)-2-Methylmalate <=> 2-Methylmaleate + H2O (R03896, EC 4.2.1.35). Catalysed by 3-isopropylmalate/(R)-2-methylmalate dehydratase large subunit: BFG52_01765; 3-isopropylmalate/(R)-2-methylmalate dehydratase small subunit: BFG52_01770.
(3) 2-Methylmaleate <=> D-erythro-3-Methylmalate. 2-Methylmaleate + H2O <=> D-erythro-3-Methylmalate (R03898, EC 4.2.1.35). Catalysed by 3-isopropylmalate/(R)-2-methylmalate dehydratase large subunit: BFG52_01765; 3-isopropylmalate/(R)-2-methylmalate dehydratase small subunit: BFG52_01770.
(4) D-erythro-3-Methylmalate <=> 2-Oxobutanoate. 2-Oxobutanoate + CO2 + NADH + H+ <=> D-erythro-3-Methylmalate + NAD+ (R00994, EC 1.1.1.85). Catalysed by 3-isopropylmalate dehydrogenase: BFG52_01780.

[Further reactions]
- Pyruvate => (S)-2-Acetolactate. (S)-2-Acetolactate + CO2 <=> 2 Pyruvate (R00226, EC 2.2.1.6). Catalysed by acetolactate synthase I/II/III large subunit: BFG52_11165, BFG52_13200; acetolactate synthase I/III small subunit: BFG52_13195.
- Itaconate <=> Itaconyl-CoA. ATP + Itaconate + CoA <=> ADP + Orthophosphate + Itaconyl-CoA (R02404, EC 6.2.1.5). Catalysed by succinyl-CoA synthetase alpha subunit: BFG52_05145; succinyl-CoA synthetase beta subunit: BFG52_05140.

This pathway is C5-Branched dibasic acid metabolism - Acinetobacter larvae.
KEGG pathway ala00660
Class: Metabolism > Carbohydrate metabolism
